Propanoate degradation in Brachybacterium vulturis

Class: Organic acid metabolism. Proteins placed by automatic annotation (unreviewed entries).

Member: aconitate hydratase (EC 4.2.1.3). Genes: acnA (CFK38_12280, A0A291GQH1)
  citrate = D-threo-isocitrate [RHEA:10336]
Member: methylisocitrate lyase (EC 4.1.3.30). Genes: prpB (CFK38_13515, A0A291GPJ8)
  (2S,3R)-3-hydroxybutane-1,2,3-tricarboxylate = pyruvate + succinate [RHEA:16809]
Member: 3-isopropylmalate dehydratase (EC 4.2.1.33). Genes: leuC (CFK38_09615, A0A291GNU0)
  (2R,3S)-3-isopropylmalate = (2S)-2-isopropylmalate [RHEA:32287]
